Organism: Jiangella mangrovi. Proteins placed by automatic annotation (unreviewed entries).

Sub-pathway: biotin from 7,8-diaminononanoate
Step 1 of 2: dethiobiotin synthase (EC 6.3.3.3). Genes: bioD (HD601_005347, A0A7W9GVD6)
  (7R,8S)-7,8-diammoniononanoate + CO2 + ATP = (4R,5S)-dethiobiotin + ADP + phosphate + 3 H(+) [RHEA:15805]

Pathway: biotin biosynthesis (cofactor biosynthesis) in Jiangella mangrovi.
